# C5-Branched dibasic acid metabolism - Flavobacterium nackdongense
KEGG pathway fnk00660
Organism: Flavobacterium nackdongense (Prokaryotes > Bacteria > Bacteroidota > Flavobacterium)
The steps and any description are KEGG's general ones. This genome's genes are matched to them by orthology.
Class: Metabolism > Carbohydrate metabolism

## Isoleucine biosynthesis, pyruvate => 2-oxobutanoate (module M00535, complete in this genome)
1) Pyruvate => (R)-2-Methylmalate. Acetyl-CoA + Pyruvate + H2O <=> (R)-2-Methylmalate + CoA (R07399, EC 2.3.3.21). Catalysed by (R)-citramalate synthase: E1750_09420.
2) (R)-2-Methylmalate <=> 2-Methylmaleate. (R)-2-Methylmalate <=> 2-Methylmaleate + H2O (R03896, EC 4.2.1.35). Catalysed by 3-isopropylmalate/(R)-2-methylmalate dehydratase large subunit: leuC (E1750_09405); 3-isopropylmalate/(R)-2-methylmalate dehydratase small subunit: leuD (E1750_09410).
3) 2-Methylmaleate <=> D-erythro-3-Methylmalate. 2-Methylmaleate + H2O <=> D-erythro-3-Methylmalate (R03898, EC 4.2.1.35). Catalysed by 3-isopropylmalate/(R)-2-methylmalate dehydratase large subunit: leuC; 3-isopropylmalate/(R)-2-methylmalate dehydratase small subunit: leuD.
4) D-erythro-3-Methylmalate <=> 2-Oxobutanoate. 2-Oxobutanoate + CO2 + NADH + H+ <=> D-erythro-3-Methylmalate + NAD+ (R00994, EC 1.1.1.85). Catalysed by 3-isopropylmalate dehydrogenase: leuB (E1750_09425).

## Further reactions
* Pyruvate => (S)-2-Acetolactate. (S)-2-Acetolactate + CO2 <=> 2 Pyruvate (R00226, EC 2.2.1.6). Catalysed by acetolactate synthase I/II/III large subunit: ilvB (E1750_02015); acetolactate synthase I/III small subunit: ilvN (E1750_02020).
* Itaconate <=> Itaconyl-CoA. ATP + Itaconate + CoA <=> ADP + Orthophosphate + Itaconyl-CoA (R02404, EC 6.2.1.5). Catalysed by succinyl-CoA synthetase alpha subunit: sucD (E1750_01610); succinyl-CoA synthetase beta subunit: sucC (E1750_05745).

## Modules complete in this genome
* Isoleucine biosynthesis, pyruvate => 2-oxobutanoate (M00535)
